# ECM-receptor interaction - Hermetia illucens (black soldier fly)
KEGG pathway his04512
Organism: Hermetia illucens (black soldier fly) (Eukaryotes > Animals > Insects > Diptera)
Projected from a reference pathway through KEGG orthologs, so not all of it need apply to this organism.
Class: Environmental Information Processing > Signaling molecules and interaction

Interactions and regulation (reference wiring, genes placed by orthology):
vkg/Col4a1/119650252 [COL1A] activates mys.
LanB2 group (LanB2, LanB1, wb, LanA) activates mys.
vkg/Col4a1/119650252 [COL1A] activates mys.
LanB2 group activates mys.
LanB2 group activates mys.
Tsp activates mys.
vkg/Col4a1/119650252 [COL1A] activates mys.
vkg/Col4a1/119650252 [COL1A] activates mys.
LanB2 group activates mys.
LanB2 group activates 119655401 [SV2].
vkg/Col4a1/119650252 [COL1A] activates mys.
vkg/Col4a1/119650252 [COL1A] activates mys.
LanB2 group activates mys.
LanB2 group activates mys.

Genes:
119650252: collagen alpha-1(I) chain-like isoform X1 [K06236]
vkg (119660713): collagen alpha-5(IV) chain [K06237]
Col4a1 (119660719): collagen alpha-1(IV) chain [K06237]
wb (119653202): laminin subunit alpha-1 isoform X1 [K05637]
LanA (119649577): laminin subunit alpha [K06240]
LanB1 (119658940): laminin subunit beta-1 [K05636]
LanB2 (119648033): laminin subunit gamma-1 [K05635]
Tsp (119651094): cartilage oligomeric matrix protein isoform X1 [K04659]
mys (119656668): integrin beta-PS isoform X1 [K05719]
119655401: synaptic vesicle glycoprotein 2B [K06258]
